OSBPL11
Organism: Homo sapiens

Predicted complexes listed under this subunit:
MYL4, OSBPL11 [hu.MAP3]
MYL4, OSBPL11, RAB3GAP2 [hu.MAP3]
MYL4, KHK, RAB3GAP1, OSBPL11, RAB3GAP2 [hu.MAP3]